Organism: Vulcanibacillus modesticaldus. Proteins placed by automatic annotation (unreviewed entries).

Sub-pathway: isocitrate from oxaloacetate
Step 1 of 2: citrate synthase (unknown stereospecificity) (EC 2.3.3.16); citrate (Si)-synthase (EC 2.3.3.1). Genes: BHF71_06445 (A0A1D2YWF6)
  oxaloacetate + acetyl-CoA + H2O = citrate + CoA + H(+) [RHEA:16845]
Step 2 of 2: aconitate hydratase (EC 4.2.1.3); 2-methylisocitrate dehydratase (EC 4.2.1.99). Genes: BHF71_07685 (A0A1D2YVJ9)
  citrate = D-threo-isocitrate [RHEA:10336]
  (2S,3R)-3-hydroxybutane-1,2,3-tricarboxylate = 2-methyl-cis-aconitate + H2O [RHEA:17941]

Sub-pathway: succinate from succinyl-CoA (ligase route)
Step 1 of 1: succinate--CoA ligase (ADP-forming) (EC 6.2.1.5); succinate--CoA ligase (GDP-forming) (EC 6.2.1.4). Genes: sucD (BHF71_00320, A0A1D2YXJ1), sucC (BHF71_00315, A0A1D2YXN3)
  succinate + ATP + CoA = succinyl-CoA + ADP + phosphate [RHEA:17661]
  GTP + succinate + CoA = succinyl-CoA + GDP + phosphate [RHEA:22120]

Pathway: tricarboxylic acid cycle (carbohydrate metabolism) in Vulcanibacillus modesticaldus.
